Ribosome biogenesis in eukaryotes - Anopheles coluzzii
KEGG pathway acoz03008
Organism: Anopheles coluzzii (Eukaryotes > Animals > Insects > Diptera)
Derived from the reference map by orthology, which does not show that the pathway is active here.
Only part of this genome's gene assignments is listed here.
Class: Genetic Information Processing > Translation

## Genes
  Pop1 (120956639): ribonucleases P/MRP protein subunit POP1 [K01164; EC 3.1.26.5]
  120954052: 5S ribosomal RNA [K01981]
  120960834: large subunit ribosomal RNA [K01982]
  120960476: 5.8S ribosomal RNA [K01986]
  120960483: 5.8S ribosomal RNA [K01986]
  120960520: 5.8S ribosomal RNA [K01986]
  120960521: 5.8S ribosomal RNA [K01986]
  120960527: 5.8S ribosomal RNA [K01986]
  120960560: 5.8S ribosomal RNA [K01986]
  120960601: 5.8S ribosomal RNA [K01986]
  120960643: 5.8S ribosomal RNA [K01986]
  120960761: 5.8S ribosomal RNA [K01986]
  120960780: 5.8S ribosomal RNA [K01986]
  120960792: 5.8S ribosomal RNA [K01986]
  120960843: 5.8S ribosomal RNA [K01986]
  120960966: 5.8S ribosomal RNA [K01986]
  120960973: 5.8S ribosomal RNA [K01986]
  120960974: 5.8S ribosomal RNA [K01986]
  CkIIalpha (120950078): casein kinase II subunit alpha [K03097; EC 2.7.11.1]
  CkIIbeta (120957870): casein kinase II subunit beta [K03115]
  eIF6 (120950333): translation initiation factor 6 [K03264]
  Pop5 (120952695): uncharacterized protein LOC120952695 [K03537; EC 3.1.26.5]
  Pop4 (120957831): ribonuclease P protein subunit p29 [K03538; EC 3.1.26.5]
  Rpp30 (120954595): ribonuclease P protein subunit p30 [K03539; EC 3.1.26.5]
  drosha (120959825): ribonuclease III [K03685; EC 3.1.26.3]
  Non1 (120949254): nucleolar GTP-binding protein [K06943]
  RIOK1 (120955821): RIO kinase 1 [K07178; EC 2.7.11.1]
  RIOK2 (120953627): RIO kinase 2 [K07179; EC 2.7.11.1]
  Nmd3 (120953504): 60S ribosomal export protein NMD3 [K07562]
  Ran (120953969): GTP-binding nuclear protein Ran [K07936]
  Rtc1 (120955631): RNA 3'-terminal phosphate cyclase-like protein [K11108]
  120951559: H/ACA ribonucleoprotein complex subunit 1 [K11128]
  NHP2 (120958498): H/ACA ribonucleoprotein complex subunit 2 [K11129]
  Nop10 (120951625): H/ACA ribonucleoprotein complex subunit 3 [K11130]
  Nop60B (120947633): H/ACA ribonucleoprotein complex subunit 4 [K11131; EC 5.4.99.-]
  120951033: RNA-binding protein NOB1 [K11883]
  pcm (120952718): 5'-3' exoribonuclease 1 [K12618; EC 3.1.13.-]
  Rat1 (120949164): 5'-3' exoribonuclease 2 homolog [K12619; EC 3.1.13.-]
  hoip (120958318): U4/U6 small nuclear ribonucleoprotein SNU13 [K12845]
  120951622: oligoribonuclease [K13288; EC 3.1.-.-]
  nxf2 (120951684): nuclear RNA export factor 2 [K14284]
  Nxt1 (120958279): NTF2-related export protein 1/2 [K14285]
  emb (120957265): exportin-1 [K14290]
  120957274: exportin-1-like [K14290]
  l(1)G0020 (120955113): N-acetyltransferase 10 [K14521; EC 2.3.1.-]
  Rpp25 (120961691): ribonuclease P protein subunit p25-like protein [K14525; EC 3.1.26.5]
  Rpp20 (120952315): ribonuclease P protein subunit p20 [K14527; EC 3.1.26.5]
  120947566: ribonuclease P protein subunit p40-like isoform X1 [K14530; EC 3.1.26.5]
  120953611: ribosome assembly protein 1 [K14536; EC 3.6.5.-]
  Ns2 (120957016): nuclear GTP-binding protein [K14537]
  Ns1 (120949427): nuclear GTP-binding protein [K14538]
  Ns3 (120959537): large subunit GTPase 1 [K14539; EC 3.6.1.-]
  Mat89Ba (120948778): U3 small nucleolar RNA-associated protein 22 [K14544]
  120947732: ribosomal RNA-processing protein 7 [K14545]
  120958192: U3 small nucleolar RNA-associated protein 5 [K14546]
  l(3)72Dn (120947917): U3 small nucleolar RNA-associated protein 4 [K14548]
  120949892: U3 small nucleolar RNA-associated protein 15 [K14549]
  l(2)k09022 (120956612): U3 small nucleolar RNA-associated protein 10 [K14550]
  l(2)05287 (120955974): NET1-associated nuclear protein 1 (U3 small nucleolar RNA-associated protein 17) [K14552]
  wcd (120956535): U3 small nucleolar RNA-associated protein 18 [K14553]
  120953856: U3 small nucleolar RNA-associated protein 21 [K14554]
  120956435: U3 small nucleolar RNA-associated protein 13 [K14555]
  120949748: U3 small nucleolar RNA-associated protein 12 [K14556]
  120959908: U3 small nucleolar RNA-associated protein 6 [K14557]
  120958340: periodic tryptophan protein 2 [K14558]
  120957524: U3 small nucleolar RNA-associated protein MPP10 [K14559]
  120952370: U3 small nucleolar ribonucleoprotein protein IMP3 [K14560]
  120953721: U3 small nucleolar ribonucleoprotein protein IMP4 [K14561]
  Fib (120954885): rRNA 2'-O-methyltransferase fibrillarin [K14563; EC 2.1.1.-]
  Nop56 (120953689): nucleolar protein 56 [K14564]
  nop5 (120953197): nucleolar protein 58 [K14565]
  Bka (120955502): U3 small nucleolar RNA-associated protein 24 [K14566]
  120947517: U3 small nucleolar RNA-associated protein 14 [K14567]
  120948083: rRNA small subunit pseudouridine methyltransferase Nep1 [K14568; EC 2.1.1.260]
  120949609: ribosome biogenesis protein BMS1 [K14569]
  120948003: LOW QUALITY PROTEIN: RNA exonuclease 1 homolog [K14570; EC 3.1.-.-]
  smid (120948627): ribosome biogenesis ATPase [K14571]
  120948913: midasin [K14572]
  120957458: nucleolar protein 4 [K14573]
  Sbds (120956739): ribosome maturation protein SDO1 [K14574]
  120956814: ATPase family gene 2 protein homolog A [K14575]
  Ak6 (120953613): adenylate kinase isoenzyme 6 homolog [K18532; EC 2.7.4.3]
